One subsystem of EMBL GEMs Leptotrichia trevisanii DSM 22070, a genome-scale metabolic model of Leptotrichia trevisanii DSM 22070: 11 reactions and 12 genes.
The model file names no subsystems; reactions are grouped by the subsystem or pathway that their identifiers have in BiGG, VMH, KEGG or MetaCyc, so a group may be only a fragment of its pathway.

1. Acetate kinase, EC 2.7.2.15
   Acetate + ATP <=> Acetyl phosphate + ADP  (cytosol)
   Genes: WP_026748084.1

2. Phosphotransacetylase, EC 2.3.1.8
   Acetyl-CoA + Phosphate <=> Acetyl phosphate + Coenzyme A  (cytosol)
   Genes: WP_026748085.1

3. D-Lactaldehyde NAD+ oxidoreductase (glutathione-formylating)
   Reduced glutathione + D-Lactaldehyde + Nicotinamide adenine dinucleotide <=> H+ + (R)-S-Lactoylglutathione + Nicotinamide adenine dinucleotide - reduced  (cytosol)

4. D-lactate dehydrogenase, EC 1.1.1.28
   D-Lactate + Nicotinamide adenine dinucleotide <=> H+ + Nicotinamide adenine dinucleotide - reduced + Pyruvate  (cytosol)
   Genes: WP_026749113.1

5. Pyruvate formate lyase, EC 2.3.1.54
   Coenzyme A + Pyruvate => Acetyl-CoA + Formate  (cytosol)
   Genes: WP_026748021.1 or (WP_015770150.1 and WP_026747829.1) or (WP_026748020.1 and WP_026748021.1)

6. Acetaldehyde dehydrogenase (acetylating), EC 1.2.1.10
   Acetaldehyde + Coenzyme A + Nicotinamide adenine dinucleotide <=> Acetyl-CoA + H+ + Nicotinamide adenine dinucleotide - reduced  (cytosol)
   Genes: WP_026747786.1 or WP_036094932.1

7. Acetaldehyde dehydrogenase
   Acetyl-CoA + 2 H+ + 2 Nicotinamide adenine dinucleotide - reduced => Coenzyme A + Ethanol + 2 Nicotinamide adenine dinucleotide  (cytosol)
   Genes: WP_026747786.1

8. Alcohol dehydrogenase (ethanol), EC 1.1.1.71
   Ethanol + Nicotinamide adenine dinucleotide <=> Acetaldehyde + H+ + Nicotinamide adenine dinucleotide - reduced  (cytosol)
   Genes: WP_026747540.1 or WP_026747786.1 or WP_026748407.1

9. Alcohol dehydrogenase  reverse rxn  acetaldehyde   ethanol, EC 1.1.1.71
   Acetaldehyde + H+ + Nicotinamide adenine dinucleotide - reduced => Ethanol + Nicotinamide adenine dinucleotide  (cytosol)
   Genes: WP_026748407.1

10. Succinyl-CoA:acetate CoA transferase, EC 2.8.3.18
   Acetate + Succinyl-CoA <=> Acetyl-CoA + Succinate  (cytosol)

11. Oxaloacetate decarboxylase, EC 4.1.1.3
   H+ + Oxaloacetate => CO2 + Pyruvate  (cytosol)
   Genes: WP_026747597.1

Subsystem: Pyruvate metabolism